# Lophium mytilinum CBS 269.34 v1 (Lopmy1)

Carbohydrate-active enzymes of this genome, by CAZy family (JGI protein ids).
Taxonomy ID: 1447936
Lineage: cellular organisms; Eukaryota; Opisthokonta; Fungi; Dikarya; Ascomycota; saccharomyceta; Pezizomycotina; leotiomyceta; dothideomyceta; Dothideomycetes; Pleosporomycetidae; Mytilinidiales; Mytilinidiaceae; Lophium; Lophium mytilinum
PMID: 32206138
Glycoside Hydrolases (GH) in 200 proteins; GlycosylTransferases (GT) in 96 proteins; Polysaccharide Lyases (PL) in 5 proteins; Carbohydrate Esterases (CE) in 17 proteins; Auxiliary Activitys (AA) in 74 proteins; Carbohydrate-Binding Modules (CBM) in 39 proteins

GH1
  612265
  617289
  528250
GH2
  549965
  584489
  561266
GH3
  536366
  474887
  542265
  523967
  556488
  540047
  461709
  497699
  513094
  522002
  580122
GH5
  453180
  534554
  538753
  550815
  516742
  24567
  618524
  71808
  468402
  11588
  548843
  461115
  13898
  29650
  616239
  542171
  579166
GH6
  158268
GH7
  284956
  511343
  479631
GH10
  448686
  568687
GH11
  1450
GH12
  558356
GH13
  525864
  555040
  551736
  458568
GH13+GH133
  524094
GH13+GT5
  560628
GH15
  458582
  383239
GH15+CBM20
  589970
GH16
  572401
  423663
  319734
  469140
  550608
  451881
  528099
  475500
  448985
  501050
  558378
  561099
  613541
  488006
  549297
  612611
  601746
  495600
  579358
  465951
GH17
  565204
  524327
  529166
  568168
  509219
  466079
  569961
GH18
  524425
  599434
  551575
  452273
  304393
  24220
  462741
  524827
GH20
  522313
  527034
  15707
GH24
  260875
GH25
  458090
GH27
  606245
  548980
  546289
  458896
  600086
GH28
  483576
  584338
  623117
  579175
GH31
  513946
  542432
  566540
  571834
  464391
  169333
  490242
GH32
  32244
  556272
GH35
  560944
  563304
GH36
  577836
GH37
  498861
GH38
  579996
GH43
  458491
  619258
  449798
  527478
  528780
  304005
  5068
GH45
  548789
GH47
  507577
  531541
  13142
  569825
  176591
  547517
  523753
  571588
  550117
GH51
  467338
  506380
GH53
  601511
GH54+CBM42
  609601
GH55
  534848
  529489
GH62
  458342
GH63
  565465
GH64
  505359
  529191
GH65+CBMnc
  547112
GH71
  591519
  448990
GH72
  553703
  475989
  100043
GH72+CBM43
  238841
GH75
  576456
GH76
  454439
  22361
  423525
  454407
  263093
  527871
  620298
  449813
GH78
  551486
GH79
  570435
GH81
  510367
  82582
GH85
  515819
GH89
  553398
GH92
  210752
  452271
  623116
  595750
  549499
GH105
  477797
GH114
  528314
  196515
GH115
  573306
GH125
  512712
  529665
GH128
  486338
  457143
  440710
  25225
  235562
GH131
  440069
GH132
  554417
GH152
  467769
GH154
  189319
GHnc
  554386
  316042
  525254
  186659
  615655
  522158
  577040
  530349
  587271
GHnc+CBM50
  567332
GT1
  458794
  488526
  527048
  585287
  465680
  553934
  557139
GT2
  457663
  521765
  522848
  521716
  234999
  142017
  548373
  536336
  553885
  525485
  498897
  531578
  453705
  498901
GT3
  529584
GT4
  154477
  551811
  516959
  515297
GT8
  457305
  589040
  433198
  521011
GT15
  551945
  27741
  581187
GT20
  527089
  523812
  54218
GT21
  459362
GT22
  550235
  223957
  292029
  530588
GT24
  462200
GT32
  566479
  97027
GT33
  509751
GT34
  571262
  547141
  524600
  301624
GT35
  475223
GT39
  548260
  519821
  530051
GT41
  9986
GT48
  522997
GT50
  207131
GT57
  524694
  559660
GT58
  464146
GT59
  469470
GT62
  143846
  541936
  475635
GT66
  481161
GT69
  509484
  560459
  96559
  571351
GT76
  512900
GT90
  39269
  529227
  521883
  135719
GTnc
  509190
  573109
  620757
  51979
  454851
  465319
  512313
  465491
  505983
  63427
  8162
  546567
  429042
  207142
  525536
  512308
  556688
  464804
  581140
  522024
  521418
  464268
PL1
  508367
  505854
  124394
PL3
  551178
  423732
CE3
  512613
  45749
CE4
  554370
  454409
  577435
  599591
CE5
  479667
  419355
  580879
CE8
  575895
CE9
  571287
  522854
CE16
  228157
  567729
CEnc
  570707
  523758
AA1
  614808
  513319
  207448
  470681
  226331
  459410
  515789
  105279
  510714
  154756
AA2
  239075
  464790
  498560
  452863
  424036
  441478
  598065
  573654
  621602
AA3
  545700
  616658
  545788
  613750
  605580
  422931
  510031
  268659
  580193
  455489
  482775
  616777
  600150
  450075
  520610
  164875
  527896
  539365
  554610
  164874
  559866
  569310
  511303
  253362
AA5
  522642
AA6
  615447
AA7
  486109
AA8+AA3+CBM1
  484359
AA9
  102984
  553108
  522487
  523323
  509604
  457976
  592388
  496463
  606078
  593694
AA9+CBM1
  523610
  553388
  546902
AA11
  484765
  549904
  456589
  435921
  551997
AA12
  526368
AA14
  505102
AA16
  437867
  95154
CBM1+GH45
  463634
CBM1+GH5
  457176
CBM18
  434200
  366469
  24257
  472696
  339753
  43546
CBM18+AA7
  530318
CBM18+CBM18
  613971
  533716
  118461
CBM18+CBM18+AA1
  573046
CBM18+CBM18+AA5
  546066
CBM18+CBM18+GH18
  91141
  561793
CBM18+CE4+CBM18+CBM18
  501231
CBM18+GH16
  58783
CBM21
  311409
CBM32+CBM32+AA5
  482651
CBM48
  521972
CBM48+GH13
  552319
CBM50
  182591
  339422
  555226
CBM50+CBM50
  554994
CBM50+CBM50+CBM50
  618299
CBM52
  586944
CBM63
  470777
CBMnc
  530983